3-deoxy-D-manno-octulosonate biosynthesis in Candidatus Brocadia fulgida

Class: Carbohydrate biosynthesis. Proteins placed by automatic annotation (unreviewed entries).

Sub-pathway: 3-deoxy-D-manno-octulosonate from D-ribulose 5-phosphate
Step 2 of 3: 3-deoxy-8-phosphooctulonate synthase (EC 2.5.1.55). Genes: kdsA (BROFUL_00344, A0A0M2V178)
  D-arabinose 5-phosphate + phosphoenolpyruvate + H2O = 3-deoxy-alpha-D-manno-2-octulosonate-8-phosphate + phosphate [RHEA:14053]
